CDP-diacylglycerol biosynthesis in Macrococcus hajekii

Class: Phospholipid metabolism. Proteins placed by automatic annotation (unreviewed entries).

Sub-pathway: CDP-diacylglycerol from sn-glycerol 3-phosphate
Step 3 of 3: phosphatidate cytidylyltransferase (EC 2.7.7.41). Genes: ERX37_03570 (A0A4R6BNA7)
  a 1,2-diacyl-sn-glycero-3-phosphate + CTP + H(+) = a CDP-1,2-diacyl-sn-glycerol + diphosphate [RHEA:16229]
